A KEGG organism pathway
Organism: Pseudomonas protegens Pf-5 (Prokaryotes > Bacteria > other Gammaproteobacteria > Pseudomonas)
The steps and any description are KEGG's general ones. This genome's genes are matched to them by orthology.

Reaction sequence 1:
1) L-Aspartate => Iminoaspartate. L-Aspartate + Oxygen <=> Iminoaspartate + Hydrogen peroxide (R00481, EC 1.4.3.16). Catalysed by L-aspartate oxidase: nadB (PFL_1447).
2) Iminoaspartate => Quinolinate. Quinolinate + 2 H2O + Orthophosphate <=> Iminoaspartate + Glycerone phosphate (R04292, EC 2.5.1.72). Catalysed by quinolinate synthase: nadA (PFL_4646).
3) Quinolinate => Nicotinate D-ribonucleotide. Nicotinate D-ribonucleotide + Diphosphate + CO2 <=> Quinolinate + 5-Phospho-alpha-D-ribose 1-diphosphate (R03348, EC 2.4.2.19). Catalysed by nicotinate-nucleotide pyrophosphorylase (carboxylating): nadC (PFL_0851).
4) Nicotinate D-ribonucleotide <=> Deamino-NAD+. ATP + Nicotinate D-ribonucleotide <=> Diphosphate + Deamino-NAD+ (R03005, EC 2.7.7.18). Catalysed by nicotinate-nucleotide adenylyltransferase: nadD (PFL_5455), PFL_2465.
5) Deamino-NAD+ => NAD+. ATP + Deamino-NAD+ + Ammonia <=> AMP + Diphosphate + NAD+ (R00189, EC 6.3.1.5). Catalysed by NAD+ synthase: nadE_1 (PFL_2468), nadE_2 (PFL_0593).

Further reactions:
* Succinate semialdehyde => Succinate. Succinate semialdehyde + NAD+ + H2O <=> Succinate + NADH + H+ (R00713, EC 1.2.1.16, 1.2.1.24). Catalysed by succinate-semialdehyde dehydrogenase / glutarate-semialdehyde dehydrogenase: gabD (PFL_0185); succinate-semialdehyde dehydrogenase: yneI (PFL_3831).
* Succinate semialdehyde => Succinate. Succinate semialdehyde + NADP+ + H2O <=> Succinate + NADPH + H+ (R00714, EC 1.2.1.16, 1.2.1.79). Catalysed by succinate-semialdehyde dehydrogenase / glutarate-semialdehyde dehydrogenase: gabD; succinate-semialdehyde dehydrogenase: yneI.
* Nicotinate D-ribonucleotide <=> Nicotinate. Nicotinate D-ribonucleotide + Diphosphate + ADP + Orthophosphate <=> Nicotinate + 5-Phospho-alpha-D-ribose 1-diphosphate + ATP + H2O + H+ (R01724, EC 6.3.4.21). Catalysed by nicotinate phosphoribosyltransferase: pncB_1 (PFL_2467), pncB_2 (PFL_0594).
* Nicotinate D-ribonucleotide => Nicotinate D-ribonucleoside. Nicotinate D-ribonucleotide + H2O <=> Nicotinate D-ribonucleoside + Orthophosphate (R03346, EC 3.1.3.5). Catalysed by 5'-nucleotidase: PFL_0994, PFL_4270; 5'/3'-nucleotidase: surE (PFL_1204).
* Deamino-NAD+ => Nicotinate D-ribonucleotide. Deamino-NAD+ + H2O <=> AMP + Nicotinate D-ribonucleotide (R03004, EC 3.6.1.22, 3.6.1.9). Catalysed by NAD+ diphosphatase: nudC (PFL_3266); nucleoside triphosphate diphosphatase: mazG (PFL_4445).
* Nicotinamide => Nicotinate. Nicotinamide + H2O <=> Nicotinate + Ammonia (R01268, EC 3.5.1.19). Catalysed by nicotinamidase/pyrazinamidase: PFL_2466.
* NAD+ => Nicotinamide D-ribonucleotide. NAD+ + H2O <=> AMP + Nicotinamide D-ribonucleotide (R00103, EC 3.6.1.22, 3.6.1.9). Catalysed by NAD+ diphosphatase: nudC; nucleoside triphosphate diphosphatase: mazG.
* Nicotinamide D-ribonucleotide <=> NAD+. ATP + Nicotinamide D-ribonucleotide <=> Diphosphate + NAD+ (R00137, EC 2.7.7.18). Catalysed by nicotinate-nucleotide adenylyltransferase: nadD, PFL_2465.
* NAD+ => NADP+. ATP + NAD+ <=> ADP + NADP+ (R00104, EC 2.7.1.23). Catalysed by NAD+ kinase: PFL_3286.
* NAD+ <=> NADP+. NADPH + NAD+ <=> NADP+ + NADH (R00112, EC 1.6.1.1). Catalysed by NAD(P) transhydrogenase: sthA (PFL_1958).
* NAD+ => Nicotinamide. NAD+ + Histone N6-acetyl-L-lysine + H2O <=> Nicotinamide + Histone-L-lysine + O-Acetyl-ADP-ribose + H+ (R10633, EC 2.3.1.286). Catalysed by NAD-dependent protein deacetylase/lipoamidase: PFL_2453.
* NAD+ => Nicotinamide. NAD+ + Protein N6-acetyl-L-lysine + H2O <=> Nicotinamide + Protein lysine + O-Acetyl-ADP-ribose + H+ (R10634, EC 2.3.1.286). Catalysed by NAD-dependent protein deacetylase/lipoamidase: PFL_2453.
* NAD+ <=> NADP+. NADPH + NAD+ + H+ <=> NADP+ + NADH + H+ (R13176, EC 7.1.1.1). Catalysed by proton-translocating NAD(P)+ transhydrogenase subunit alpha: pntAA (PFL_0115), pntAB (PFL_0114); proton-translocating NAD(P)+ transhydrogenase subunit beta: pntB (PFL_0113).
* Nicotinamide D-ribonucleotide => Nicotinate D-ribonucleotide. Nicotinamide D-ribonucleotide + H2O <=> Nicotinate D-ribonucleotide + Ammonia (R02322, EC 3.5.1.42). Catalysed by nicotinamide-nucleotide amidase: cinA (PFL_1230), PFL_4720.
* Nicotinamide D-ribonucleotide => Nicotinamide-beta-riboside. Nicotinamide D-ribonucleotide + H2O <=> Nicotinamide-beta-riboside + Orthophosphate (R02323, EC 3.1.3.5). Catalysed by 5'-nucleotidase: PFL_0994, PFL_4270; 5'/3'-nucleotidase: surE.

The pathway described above: Nicotinate and nicotinamide metabolism - Pseudomonas protegens Pf-5
KEGG pathway pfl00760
Class: Metabolism > Metabolism of cofactors and vitamins

Modules complete in this genome:
* NAD biosynthesis, aspartate => quinolinate => NAD (M00115)
